RBP4
Organism: Bos taurus
Protein name: Retinol-binding protein 4

Receptors in cell-cell communication lists:
- STRA6 (Receptor for retinol uptake STRA6): listed by ConnectomeDB2025; inferred from the human pair; PMID 23959802
- TLR4 (Toll-like receptor 4): listed by ConnectomeDB2025; inferred from the human pair; PMID 33214151